Organism: Acer truncatum
Source: MapMan bin assignment (PLAZA 5.0)

Genes assigned to this bin (1):
- Atru.chr4.443

MapMan bin: Protein biosynthesis > organelle machinery > plastidial ribosome > large ribosomal subunit proteome > component psRPL14
Identifier: 17.7.2.1.12
Parent bin: Protein biosynthesis > organelle machinery > plastidial ribosome > large ribosomal subunit proteome
